One subsystem of Gut microbiome atlas model msp_1055, a genome-scale metabolic model of unclassified Roseburia (metagenomic species pangenome msp_1055): 6 reactions.
The model file names no subsystems; reactions are grouped by the subsystem or pathway that their identifiers have in BiGG, VMH, KEGG or MetaCyc, so a group may be only a fragment of its pathway.

1. 2-Hydroxybutyrate:NAD+ oxidoreductase, EC 1.1.1.27
   NADH + H+ + 2-Oxobutyrate => NAD + 2-Hydroxybutyrate  (cytosol)

2. Glycerone-phosphate phospho-lyase, EC 4.2.3.3
   Glycerone-phosphate => Phosphate + H+ + 2-Oxopropanal  (cytosol)

3. 2-Hydroxybutane-1,2,3-tricarboxylate hydro-lyase, EC 4.2.1.79
   2-Methylcitrate <=> H2O + cis-2-Methylaconitate  (cytosol)

4. Acetyl-CoA:formate C-acetyltransferase, EC 2.3.1.54
   CoA + 2-Oxobutyrate => Formate + Propionyl-CoA  (cytosol)

5. acetyl-CoA:phosphate acetyltransferase, EC 2.3.1.8
   Phosphate + H+ + Propionyl-CoA <=> CoA + Propionyl phosphate  (cytosol)

6. 2-oxobutanoate:ferredoxin 2-oxidoreductase (CoA-propanoylating), EC 1.2.7.1, 1.2.7.2
   CoA + 2-Oxobutyrate + 2 Oxidizedferredoxin <=> CO2 + 2 H+ + Propionyl-CoA + 2 Reducedferredoxin  (cytosol)

Subsystem: Propanoate metabolism